Adenosylcobalamin biosynthesis in Flavobacterium urocaniciphilum

Class: Cofactor biosynthesis. Proteins placed by automatic annotation (unreviewed entries).

Sub-pathway: adenosylcobalamin from cob(II)yrinate a,c-diamide
Step 2 of 7: corrinoid adenosyltransferase (EC 2.5.1.17). Genes: SAMN05444005_101458 (A0A1H8Z3A0)
  2 cob(II)alamin + reduced [electron-transfer flavoprotein] + 2 ATP = 2 adenosylcob(III)alamin + 2 triphosphate + oxidized [electron-transfer flavoprotein] + 3 H(+) [RHEA:28671]
  2 cob(II)yrinate a,c diamide + reduced [electron-transfer flavoprotein] + 2 ATP = 2 adenosylcob(III)yrinate a,c-diamide + 2 triphosphate + oxidized [electron-transfer flavoprotein] + 3 H(+) [RHEA:11528]
Step 5 of 7: adenosylcobinamide-phosphate guanylyltransferase (EC 2.7.7.62); adenosylcobinamide kinase (EC 2.7.1.156). Genes: SAMN05444005_101278 (A0A1H8YVW0)
  adenosylcob(III)inamide phosphate + GTP + H(+) = adenosylcob(III)inamide-GDP + diphosphate [RHEA:22712]
  adenosylcob(III)inamide + ATP = adenosylcob(III)inamide phosphate + ADP + H(+) [RHEA:15769]
  adenosylcob(III)inamide + GTP = adenosylcob(III)inamide phosphate + GDP + H(+) [RHEA:15765]
Step 7 of 7: adenosylcobinamide-GDP ribazoletransferase (EC 2.7.8.26). Genes: cobS (SAMN05444005_101281, A0A1H8YVG5)
  alpha-ribazole + adenosylcob(III)inamide-GDP = adenosylcob(III)alamin + GMP + H(+) [RHEA:16049]
  alpha-ribazole 5'-phosphate + adenosylcob(III)inamide-GDP = adenosylcob(III)alamin 5'-phosphate + GMP + H(+) [RHEA:23560]
